A KEGG organism pathway
Organism: Roseibium algicola (Prokaryotes > Bacteria > Alphaproteobacteria > Roseibium)
The steps and any description are KEGG's general ones. This genome's genes are matched to them by orthology.

Genes
* B0E33_04660: RNA pyrophosphohydrolase [K08311; EC 3.6.1.-]
* B0E33_25330: ribonuclease E/G [K08300; EC 3.1.26.12]
* B0E33_26610: phosphopyruvate hydratase [K01689; EC 4.2.1.11]
* B0E33_09510: polyribonucleotide nucleotidyltransferase [K00962; EC 2.7.7.8]
* B0E33_06070: RNA helicase [K11927; EC 5.6.2.7]
* B0E33_00230: ribonuclease R [K12573; EC 3.1.13.1]
* B0E33_05115: ATP-dependent RNA helicase [K05592; EC 5.6.2.7]
* B0E33_09110: DNA helicase RecQ [K03654; EC 5.6.2.4]
* B0E33_12335: transcription termination factor Rho [K03628]
* B0E33_25565: MBL fold metallo-hydrolase [K12574; EC 3.1.-.-]
* B0E33_09650: molecular chaperone DnaK [K04043]
* B0E33_06645: molecular chaperone GroEL [K04077; EC 5.6.1.7]
* B0E33_26290: RNA-binding protein Hfq [K03666]
* B0E33_00380: RNA degradosome polyphosphate kinase [K00937; EC 2.7.4.1]
* B0E33_14605: polyphosphate kinase 2 [K22468; EC 2.7.4.34]
* B0E33_19240: poly(A) polymerase [K00970; EC 2.7.7.19]

This pathway is RNA degradation - Roseibium algicola.
KEGG pathway lagg03018
Class: Genetic Information Processing > Folding, sorting and degradation

The correct processing, quality control and turnover of cellular RNA molecules are critical to many aspects in the expression of genetic information. In eukaryotes, two major pathways of mRNA decay exist and both pathways are initiated by poly(A) shortening of the mRNA. In the 5' to 3' pathway, this is followed by decapping which then permits the 5' to 3' exonucleolytic degradation of transcripts. In the 3' to 5' pathway, the exosome, a large multisubunit complex, plays a key role. The exosome exists in archaeal cells, too. In bacteria, endoribonuclease E, a key enzyme involved in RNA decay and processing, organizes a protein complex called degradosome. RNase E or R interacts with the phosphate-dependent exoribonuclease polynucleotide phosphorylase, DEAD-box helicases, and additional factors in the RNA-degrading complex.
